Pentose and glucuronate interconversion in Salicibibacter halophilus

Class: Carbohydrate metabolism. Proteins placed by automatic annotation (unreviewed entries).

Member: mannonate dehydratase (EC 4.2.1.8). Genes: uxuA (EPH95_13675, A0A514LJV9), uxuA (EPH95_18305, A0A514LNH4)
  D-mannonate = 2-dehydro-3-deoxy-D-gluconate + H2O [RHEA:20097]
Member: glucuronate isomerase (EC 5.3.1.12). Genes: uxaC (EPH95_18300, A0A514LLY8)
  aldehydo-D-galacturonate = keto-D-tagaturonate [RHEA:27702]
  D-glucuronate = D-fructuronate [RHEA:13049]
